TET2: predicted functional interactions
Reactome functional interaction network. Organism: Homo sapiens.

TET2 has a predicted functional interaction (classifier score) with HOXB9 (0.89), MED1 (0.90), OGT (0.91), SMARCC2 (0.92), WT1 (0.92).